Arhgap36
Organism: Rattus norvegicus (translated from human by orthology)
Evidence: text mining, prediction, high-throughput screens or automatic expansion of pathway diagrams; not curated as such by hand
Identifier: A0A1W2Q6M1

Text-mined or predicted regulation:
- Transcription factors without a cited paper, each regulates transcription of Arhgap36: A0A8I5ZMQ8, Egr1, Tfap2c [PAZAR, DoRothEA confidence D]; E2f2 [RegNetwork, TRED, DoRothEA confidence D]; Gata2 [HOCOMOCO, PAZAR, DoRothEA confidence C]